Glyoxylate and dicarboxylate metabolism - Pseudomonas germanica
KEGG pathway pgf00630
Organism: Pseudomonas germanica (Prokaryotes > Bacteria > other Gammaproteobacteria > Pseudomonas)
The steps and any description are KEGG's general ones. This genome's genes are matched to them by orthology.
Only part of this genome's gene assignments is listed here.
Class: Metabolism > Carbohydrate metabolism

Glyoxylate cycle (module M00012, partly present)
Step 1: Acetyl-CoA + Oxaloacetate <=> Citrate. Citrate + CoA <=> Acetyl-CoA + H2O + Oxaloacetate (R00351, EC 2.3.3.1, 2.3.3.5). Catalysed by citrate synthase: gltA (J0G10_09385); 2-methylcitrate synthase: prpC (J0G10_10205).
Step 2: Citrate <=> cis-Aconitate. Citrate <=> cis-Aconitate + H2O (R01325, EC 4.2.1.3). Catalysed by aconitate hydratase 2 / 2-methylisocitrate dehydratase: acnB (J0G10_12630); aconitate hydratase A / 2-methylisocitrate dehydratase: acnA (J0G10_20910), acnA (J0G10_22680).
Step 3: cis-Aconitate <=> Isocitrate. Isocitrate <=> cis-Aconitate + H2O (R01900, EC 4.2.1.3). Catalysed by aconitate hydratase 2 / 2-methylisocitrate dehydratase: acnB; aconitate hydratase A / 2-methylisocitrate dehydratase: acnA.
Step 4: Isocitrate => Glyoxylate. Isocitrate <=> Succinate + Glyoxylate (R00479, EC 4.1.3.1). Catalysed by isocitrate/methylisocitrate lyase: aceA (J0G10_19205).
Step 5: Acetyl-CoA + Glyoxylate <=> (S)-Malate. (S)-Malate + CoA <=> Acetyl-CoA + H2O + Glyoxylate (R00472, EC 2.3.3.9). Catalysed by malate synthase: J0G10_28290.
Step 6: (S)-Malate <=> Oxaloacetate. Reaction R00342.

Further reactions
Acetyl-CoA => Acetoacetyl-CoA. 2 Acetyl-CoA <=> CoA + Acetoacetyl-CoA (R00238, EC 2.3.1.9). Catalysed by acetyl-CoA C-acetyltransferase: J0G10_04405, J0G10_10065, J0G10_12335.
Acetoacetyl-CoA => (R)-3-Hydroxybutanoyl-CoA. (R)-3-Hydroxybutanoyl-CoA + NADP+ <=> Acetoacetyl-CoA + NADPH + H+ (R01977, EC 1.1.1.36). Catalysed by acetoacetyl-CoA reductase: phbB (J0G10_22750).
(2S)-Ethylmalonyl-CoA <=> (2R)-Ethylmalonyl-CoA (R09979, EC 5.1.99.1). Catalysed by methylmalonyl-CoA/ethylmalonyl-CoA epimerase: J0G10_14195.
(S)-Methylmalonyl-CoA => (R)-Methylmalonyl-CoA. (R)-Methylmalonyl-CoA <=> (S)-Methylmalonyl-CoA (R02765, EC 5.1.99.1). Catalysed by methylmalonyl-CoA/ethylmalonyl-CoA epimerase: J0G10_14195.
2-Phosphoglycolate => Glycolate. 2-Phosphoglycolate + H2O <=> Glycolate + Orthophosphate (R01334, EC 3.1.3.18). Catalysed by phosphoglycolate phosphatase: J0G10_27965.
Glycolate + Oxygen <=> Glyoxylate + Hydrogen peroxide (R00475, EC 1.1.3.15). Catalysed by glycolate dehydrogenase FAD-linked subunit: glcD (J0G10_12255); glycolate dehydrogenase FAD-binding subunit: glcE (J0G10_12250); glycolate dehydrogenase iron-sulfur subunit: glcF (J0G10_12245).
Hydrogen peroxide => Oxygen. 2 Hydrogen peroxide <=> Oxygen + 2 H2O (R00009, EC 1.11.1.6). Catalysed by catalase: katE (J0G10_01290), J0G10_27595.
Glycine => L-Serine. 5,10-Methylenetetrahydrofolate + Glycine + H2O <=> Tetrahydrofolate + L-Serine (R00945, EC 2.1.2.1). Catalysed by glycine hydroxymethyltransferase: J0G10_08780, J0G10_26715.
Hydroxypyruvate => D-Glycerate. D-Glycerate + NAD+ <=> Hydroxypyruvate + NADH + H+ (R01388, EC 1.1.1.29). Catalysed by glycerate dehydrogenase: J0G10_25815.
Glycine => Ammonia. Glycine + Tetrahydrofolate + NAD+ <=> 5,10-Methylenetetrahydrofolate + Ammonia + CO2 + NADH + H+ (R01221, EC 1.4.1.27). Catalysed by dihydrolipoyl dehydrogenase: lpdA (J0G10_00785), lpdA (J0G10_09420), lpdA (J0G10_18655); glycine cleavage system T protein (aminomethyltransferase): gcvT (J0G10_24200), gcvT (J0G10_29500); glycine cleavage system H protein: gcvH (J0G10_24185), gcvH (J0G10_29495).
Glyoxylate => 2-Hydroxy-3-oxopropanoate. 2 Glyoxylate <=> 2-Hydroxy-3-oxopropanoate + CO2 (R00013, EC 4.1.1.47). Catalysed by tartronate-semialdehyde synthase: gcl (J0G10_09325).
Formate <=> CO2. Formate + NAD+ <=> H+ + CO2 + NADH (R00519, EC 1.17.1.9). Catalysed by formate dehydrogenase major subunit: fdnG (J0G10_16410); formate dehydrogenase iron-sulfur subunit: fdxH (J0G10_16405).
Glycolate => Glyoxylate. Glycolate + Acceptor <=> Glyoxylate + Reduced acceptor (R00476, EC 1.1.99.14). Catalysed by glycolate dehydrogenase FAD-linked subunit: glcD; glycolate dehydrogenase FAD-binding subunit: glcE; glycolate dehydrogenase iron-sulfur subunit: glcF.
Glycolate <=> Glyoxylate. Glycolate + NAD+ <=> Glyoxylate + NADH + H+ (R00717, EC 1.1.1.29). Catalysed by glycerate dehydrogenase: J0G10_25815.
L-Glutamate => L-Glutamine. ATP + L-Glutamate + Ammonia <=> ADP + Orthophosphate + L-Glutamine (R00253, EC 6.3.1.2). Catalysed by glutamine synthetase: J0G10_12310, J0G10_16275, J0G10_18405.
Hydroxypyruvate <=> 2-Hydroxy-3-oxopropanoate (R01394, EC 5.3.1.22). Catalysed by hydroxypyruvate isomerase: hyi (J0G10_09320).
D-Glycerate => 2-Phospho-D-glycerate. D-Glycerate + ATP <=> 2-Phospho-D-glycerate + ADP (R08572, EC 2.7.1.165). Catalysed by glycerate 2-kinase: J0G10_16920.
Acetate => Acetyl-CoA. ATP + Acetate + CoA <=> AMP + Diphosphate + Acetyl-CoA (R00235, EC 6.2.1.1). Catalysed by acetyl-CoA synthetase: J0G10_15590, acs (J0G10_23660), acs (J0G10_26375).
N-Formylderivatives => Formate. N-Formyl-L-glutamate + H2O <=> Formate + L-Glutamate (R00525, EC 3.5.1.68). Catalysed by N-formylglutamate deformylase: hutG (J0G10_02905).
N-Formylderivatives => Formate. 10-Formyltetrahydrofolate + H2O <=> Formate + Tetrahydrofolate (R00944, EC 3.5.1.10). Catalysed by formyltetrahydrofolate deformylase: purU (J0G10_24410), purU (J0G10_28395).
